Pathway: Ascorbate and aldarate metabolism - Photobacterium atrarenae
KEGG pathway pate00053
Organism: Photobacterium atrarenae (Prokaryotes > Bacteria > other Gammaproteobacteria > Photobacterium)
Projected from a reference pathway through KEGG orthologs, so not all of it need apply to this organism.
Only part of this genome's gene assignments is listed here.
Class: Metabolism > Carbohydrate metabolism

Reactions
- UDP-glucose => UDP-glucuronate. UDP-glucose + H2O + 2 NAD+ <=> UDP-glucuronate + 2 NADH + 2 H+ (R00286, EC 1.1.1.22). Catalysed by UDPglucose 6-dehydrogenase: NNL38_11455.
- D-Glucuronolactone <=> D-Glucarate. D-Glucuronolactone + NAD+ + 2 H2O <=> D-Glucarate + NADH + H+ (R02957, EC 1.2.1.3). Catalysed by aldehyde dehydrogenase (NAD+): NNL38_08125.
- 2,5-Dioxopentanoate <=> 2-Oxoglutarate. 2,5-Dioxopentanoate + NADP+ + H2O <=> 2-Oxoglutarate + NADPH + H+ (R00264, EC 1.2.1.3). Catalysed by aldehyde dehydrogenase (NAD+): NNL38_08125.
